Organism: Anaerococcus prevotii ACS-065-V-Col13. Proteins placed by automatic annotation (unreviewed entries).

Sub-pathway: phosphatidylglycerol from CDP-diacylglycerol
Step 1 of 2: CDP-diacylglycerol--glycerol-3-phosphate 1-phosphatidyltransferase (EC 2.7.8.5). Genes: pgsA (HMPREF9290_1574, F0GUZ8)
  a CDP-1,2-diacyl-sn-glycerol + sn-glycerol 3-phosphate = a 1,2-diacyl-sn-glycero-3-phospho-(1'-sn-glycero-3'-phosphate) + CMP + H(+) [RHEA:12593]

Pathway: phosphatidylglycerol biosynthesis (phospholipid metabolism) in Anaerococcus prevotii ACS-065-V-Col13.
